A KEGG organism pathway
Organism: Roseovarius phycicola (Prokaryotes > Bacteria > Alphaproteobacteria > Roseovarius)
The steps and any description are KEGG's general ones. This genome's genes are matched to them by orthology.
Only part of this genome's gene assignments is listed here.

Reactions:
  3-Hydroxy-3-(4-methylpent-3-en-1-yl)glutaryl-CoA => 7-Methyl-3-oxo-6-octenoyl-CoA. 3-Hydroxy-3-(4-methylpent-3-en-1-yl)glutaryl-CoA <=> 7-Methyl-3-oxo-6-octenoyl-CoA + Acetate (R08090, EC 4.1.3.4). Catalysed by hydroxymethylglutaryl-CoA lyase: RZ517_12200.
  7-Methyl-3-oxo-6-octenoyl-CoA => 5-Methylhex-4-enoyl-CoA. 7-Methyl-3-oxo-6-octenoyl-CoA + CoA <=> 5-Methylhex-4-enoyl-CoA + Acetyl-CoA (R08091, EC 2.3.1.16). Catalysed by acetyl-CoA acyltransferase: RZ517_11270.
  (2E)-5-Methylhexa-2,4-dienoyl-CoA => 3-Hydroxy-5-methylhex-4-enoyl-CoA. (2E)-5-Methylhexa-2,4-dienoyl-CoA + H2O <=> 3-Hydroxy-5-methylhex-4-enoyl-CoA (R08093, EC 4.2.1.17). Catalysed by 3-hydroxyacyl-CoA dehydrogenase / enoyl-CoA hydratase / 3-hydroxybutyryl-CoA epimerase: RZ517_14330.
  3-Hydroxy-5-methylhex-4-enoyl-CoA => 5-Methyl-3-oxo-4-hexenoyl-CoA. 3-Hydroxy-5-methylhex-4-enoyl-CoA + NAD+ <=> 5-Methyl-3-oxo-4-hexenoyl-CoA + NADH + H+ (R08094, EC 1.1.1.35). Catalysed by 3-hydroxyacyl-CoA dehydrogenase / enoyl-CoA hydratase / 3-hydroxybutyryl-CoA epimerase: RZ517_14330.
  5-Methyl-3-oxo-4-hexenoyl-CoA => 3-Methylcrotonyl-CoA. 5-Methyl-3-oxo-4-hexenoyl-CoA + CoA <=> 3-Methylcrotonyl-CoA + Acetyl-CoA (R08095, EC 2.3.1.16). Catalysed by acetyl-CoA acyltransferase: RZ517_11270.
  cis-2-Methyl-5-isopropylhexa-2,5-dienoyl-CoA => 3-Hydroxy-2,6-dimethyl-5-methylene-heptanoyl-CoA. cis-2-Methyl-5-isopropylhexa-2,5-dienoyl-CoA + H2O <=> 3-Hydroxy-2,6-dimethyl-5-methylene-heptanoyl-CoA (R06411, EC 4.2.1.17). Catalysed by 3-hydroxyacyl-CoA dehydrogenase / enoyl-CoA hydratase / 3-hydroxybutyryl-CoA epimerase: RZ517_14330.
  trans-2-Methyl-5-isopropylhexa-2,5-dienoyl-CoA => 3-Hydroxy-2,6-dimethyl-5-methylene-heptanoyl-CoA. trans-2-Methyl-5-isopropylhexa-2,5-dienoyl-CoA + H2O <=> 3-Hydroxy-2,6-dimethyl-5-methylene-heptanoyl-CoA (R06412, EC 4.2.1.17). Catalysed by 3-hydroxyacyl-CoA dehydrogenase / enoyl-CoA hydratase / 3-hydroxybutyryl-CoA epimerase: RZ517_14330.

Name of this pathway: Pinene, camphor and geraniol degradation - Roseovarius phycicola
KEGG pathway rphc00907
Class: Metabolism > Metabolism of terpenoids and polyketides
